One subsystem of Pseudomonas_veronii_1YdBTEX2_SEED_model (auz107/DS_Lab), a genome-scale metabolic model of Pseudomonas veronii 1YdBTEX2: 4 reactions and 4 genes.
The model file names no subsystems; reactions are grouped by the subsystem or pathway that their identifiers have in BiGG, VMH, KEGG or MetaCyc, so a group may be only a fragment of its pathway.

reaction | equation | compartment | EC | gene rule | PMID
L-Arabinono-1,4-lactone lactonohydrolase | H2O + L-Arabinono-1,4-lactone -> L-Arabinonate + H+ | cytosol_0 | 3.1.1.15 | kb|g.31903.CDS.3519 | -
L-Arabinonate hydro-lyase | L-Arabinonate -> H2O + 2-Dehydro-3-deoxy-L-pentonate | cytosol_0 | 4.2.1.25 | kb|g.31903.CDS.2968 | -
D-galactarate hydro-lyase | D-Mucic acid -> H2O + 5-Dehydro-4-deoxy-D-glucarate | cytosol_0 | 4.2.1.42 | kb|g.31903.CDS.1174 | -
5-Dehydro-4-deoxy-D-glucarate hydro-lyase (decarboxylating) | H+ + 5-Dehydro-4-deoxy-D-glucarate -> 2,5-Dioxopentanoate + H2O + CO2 | cytosol_0 | 4.2.1.41 | kb|g.31903.CDS.1293 | -

Subsystem: Ascorbate and aldarate metabolism